# Pantothenate and CoA biosynthesis - Gossypium hirsutum (upland cotton)
KEGG pathway ghi00770
Organism: Gossypium hirsutum (upland cotton) (Eukaryotes > Plants > Eudicots > Mallow family)
Derived from the reference map by orthology, which does not show that the pathway is active here.
Class: Metabolism > Metabolism of cofactors and vitamins

Coenzyme A biosynthesis, pantothenate => CoA (module M00120, complete in this genome):
1) Pantothenate => D-4'-Phosphopantothenate. ATP + Pantothenate <=> ADP + D-4'-Phosphopantothenate (R03018, EC 2.7.1.33). Catalysed by type II pantothenate kinase: 107946226, 121224163.
2) D-4'-Phosphopantothenate => (R)-4'-Phosphopantothenoyl-L-cysteine. ATP + D-4'-Phosphopantothenate + L-Cysteine <=> AMP + Diphosphate + (R)-4'-Phosphopantothenoyl-L-cysteine (R04230, EC 6.3.2.51). Catalysed by phosphopantothenate---cysteine ligase (ATP): 107922382, 107925904.
3) (R)-4'-Phosphopantothenoyl-L-cysteine => Pantetheine 4'-phosphate. (R)-4'-Phosphopantothenoyl-L-cysteine <=> Pantetheine 4'-phosphate + CO2 (R03269, EC 4.1.1.36). Catalysed by phosphopantothenoylcysteine decarboxylase: 107902642, 107938923, 107940100, 107960419.
4) Pantetheine 4'-phosphate <=> Dephospho-CoA. ATP + Pantetheine 4'-phosphate <=> Diphosphate + Dephospho-CoA (R03035, EC 2.7.7.3). Catalysed by pantetheine-phosphate adenylyltransferase: 107889776, 107890538, 107890899, 107933660.
5) Dephospho-CoA => CoA. ATP + Dephospho-CoA <=> ADP + CoA (R00130, EC 2.7.1.24). Catalysed by dephospho-CoA kinase: 107902388, 107929938, 121224609.

Pyrimidine degradation, uracil => beta-alanine, thymine => 3-aminoisobutanoate (module M00046, complete in this genome):
1) Uracil <=> 5,6-Dihydrouracil. 5,6-Dihydrouracil + NADP+ <=> Uracil + NADPH + H+ (R00978, EC 1.3.1.2). Catalysed by dihydropyrimidine dehydrogenase (NADP+): 107890863, 121206239.
2) 5,6-Dihydrouracil => 3-Ureidopropionate. 5,6-Dihydrouracil + H2O <=> 3-Ureidopropionate (R02269, EC 3.5.2.2). Catalysed by dihydropyrimidinase: 107938386, 107943436, 107953244, 107954335.
3) 3-Ureidopropionate => beta-Alanine. 3-Ureidopropionate + H2O <=> beta-Alanine + CO2 + Ammonia (R00905, EC 3.5.1.6). Catalysed by beta-ureidopropionase: 107928954, 107947379, 107949737, 107954106.
4) New starting compound: Thymine => (R)-5,6-Dihydrothymine. (R)-5,6-Dihydrothymine + NADP+ <=> Thymine + NADPH + H+ (R01415, EC 1.3.1.2). Catalysed by dihydropyrimidine dehydrogenase (NADP+): 107890863, 121206239.
5) (R)-5,6-Dihydrothymine => (R)-3-Ureidoisobutyrate. (R)-5,6-Dihydrothymine + H2O <=> (R)-3-Ureidoisobutyrate (R03055, EC 3.5.2.2). Catalysed by dihydropyrimidinase: 107938386, 107943436, 107953244, 107954335.
6) (R)-3-Ureidoisobutyrate => (R)-3-Amino-2-methylpropanoate. (R)-3-Ureidoisobutyrate + H2O <=> (R)-3-Amino-2-methylpropanoate + CO2 + Ammonia (R04666, EC 3.5.1.6). Catalysed by beta-ureidopropionase: 107928954, 107947379, 107949737, 107954106.

Pantothenate biosynthesis, 2-oxoisovalerate/spermine => pantothenate (module M00913, partly present):
1) 3-Methyl-2-oxobutanoic acid => 2-Dehydropantoate. 5,10-Methylenetetrahydrofolate + 3-Methyl-2-oxobutanoic acid + H2O <=> Tetrahydrofolate + 2-Dehydropantoate (R01226, EC 2.1.2.11). Catalysed by 3-methyl-2-oxobutanoate hydroxymethyltransferase: 107921292, 107930502, 121219828.
2) 2-Dehydropantoate <=> (R)-Pantoate. Reaction R02472. No gene is listed for this step.
3) New starting compound: Spermine => 3-Aminopropanal. Spermine + Oxygen + H2O <=> Spermidine + 3-Aminopropanal + Hydrogen peroxide (R09076, EC 1.5.3.17). Catalysed by polyamine oxidase: 107916881, 107925953, 107944271, 107945473.
4) 3-Aminopropanal => beta-Alanine. 3-Aminopropanal + NAD+ + H2O <=> beta-Alanine + NADH + H+ (R00904, EC 1.2.1.3). Catalysed by aldehyde dehydrogenase (NAD+): 107901426, 107909433, 107909633, 107910383, 107935809, 107936560, 107937161, 107943995, 107944576, 107946218, 107952035, 107955587, 107958575, 107959306, 107962530, 121210958, 121211266, 121217621, 121224459.
5) (R)-Pantoate + beta-Alanine => Pantothenate. ATP + (R)-Pantoate + beta-Alanine <=> AMP + Diphosphate + Pantothenate (R02473, EC 6.3.2.1). Catalysed by pantoate--beta-alanine ligase: 107954914, 107955235.

Further reactions:
L-Valine <=> 3-Methyl-2-oxobutanoic acid. L-Valine + 2-Oxoglutarate <=> 3-Methyl-2-oxobutanoic acid + L-Glutamate (R01214, EC 2.6.1.42). Catalysed by branched-chain amino acid aminotransferase: 107898986, 107905173, 107905209, 107913347, 107921278, 107922272, 107925432, 107930548, 107938308, 107951135, 107957884, 121217891.
Pantetheine 4'-phosphate <=> Dephospho-CoA. Dephospho-CoA + H2O <=> Pantetheine 4'-phosphate + AMP (R03036, EC 3.6.1.9). Catalysed by ectonucleotide pyrophosphatase/phosphodiesterase family member 1/3: 107887253, 107901121, 107907144, 107937730.
CoA + Apo-[acyl-carrier protein] => Acyl-carrier protein + Adenosine 3',5'-bisphosphate. CoA + Apo-[acyl-carrier protein] <=> Adenosine 3',5'-bisphosphate + Acyl-carrier protein (R01625, EC 2.7.8.-). Catalysed by 4'-phosphopantetheinyl transferase: 107925551, 107927324, 107928157.
Pyruvate => (S)-2-Acetolactate. (S)-2-Acetolactate + CO2 <=> 2 Pyruvate (R00226, EC 2.2.1.6). Catalysed by acetolactate synthase I/II/III large subunit: 107914656, 107927463, 107938702, 107938712, 121208483; acetolactate synthase I/III small subunit: 107896886, 107903474, 107918576, 107927325, 107940798.
(S)-2-Acetolactate => (R)-2,3-Dihydroxy-3-methylbutanoate. (R)-2,3-Dihydroxy-3-methylbutanoate + NADP+ <=> (S)-2-Acetolactate + NADPH + H+ (R04439, EC 1.1.1.86). Catalysed by ketol-acid reductoisomerase: 107900646, 107926590, 107930369, 107953339, 107962318.
(R)-2,3-Dihydroxy-3-methylbutanoate => 3-Methyl-2-oxobutanoic acid. (R)-2,3-Dihydroxy-3-methylbutanoate <=> 3-Methyl-2-oxobutanoic acid + H2O (R04441, EC 4.2.1.9). Catalysed by dihydroxy-acid dehydratase: 107897843, 107914890, 107927784, 107957083.
Pantetheine => Pantetheine 4'-phosphate. ATP + Pantetheine <=> ADP + Pantetheine 4'-phosphate (R02971, EC 2.7.1.33). Catalysed by type II pantothenate kinase: 107946226, 121224163.
N-((R)-Pantothenoyl)-L-cysteine => (R)-4'-Phosphopantothenoyl-L-cysteine. ATP + N-((R)-Pantothenoyl)-L-cysteine <=> ADP + (R)-4'-Phosphopantothenoyl-L-cysteine (R04391, EC 2.7.1.33). Catalysed by type II pantothenate kinase: 107946226, 121224163.

Compounds on the reference map, across all species:
CoA; Pyruvate; L-Aspartate; Adenosine 3',5'-bisphosphate; L-Cysteine; beta-Alanine; Uracil; 3-Methyl-2-oxobutanoic acid; L-Valine; Acyl-carrier protein; 5,6-Dihydrouracil; (R)-Pantoate; Spermine; Pantetheine; Pantothenate; Dephospho-CoA; 2-Dehydropantoate; (R)-4-Dehydropantoate; (R)-3,3-Dimethylmalate; Pantetheine 4'-phosphate; 3-Ureidopropionate; D-4'-Phosphopantothenate; Apo-[acyl-carrier protein]; N-((R)-Pantothenoyl)-L-cysteine; (R)-2,3-Dihydroxy-3-methylbutanoate; (R)-4'-Phosphopantothenoyl-L-cysteine; 3-Aminopropanal; Pantothenol; (S)-2-Acetolactate; (R)-4-Phosphopantoate

Modules complete in this genome:
Valine/isoleucine biosynthesis, pyruvate => valine / 2-oxobutanoate => isoleucine (M00019)
Pyrimidine degradation, uracil => beta-alanine, thymine => 3-aminoisobutanoate (M00046)
Coenzyme A biosynthesis, pantothenate => CoA (M00120)

Related pathways:
Glycolysis / Gluconeogenesis; Pyrimidine metabolism; Alanine, aspartate and glutamate metabolism; Cysteine and methionine metabolism; Arginine and proline metabolism; beta-Alanine metabolism; Propanoate metabolism
